Pyruvate metabolism in Agromyces cerinus subsp cerinus DSM 8595
Subsystem of EMBL GEMs Agromyces cerinus subsp cerinus DSM 8595, a genome-scale metabolic model of Agromyces cerinus subsp cerinus DSM 8595. It holds 9 reactions and 8 genes.
The model file names no subsystems; reactions are grouped by the subsystem or pathway that their identifiers have in BiGG, VMH, KEGG or MetaCyc, so a group may be only a fragment of its pathway.

- Acetate + ATP <=> Acetyl phosphate + ADP in the cytosol. Acetate kinase (EC 2.7.2.15), encoded by WP_074258429.1.
- Acetyl-CoA + Phosphate <=> Acetyl phosphate + CoA in the cytosol. Phosphotransacetylase (EC 2.3.1.8), encoded by WP_074258428.1.
- Acetate + ATP + CoA => Acetyl-CoA + AMP + Diphosphate in the cytosol. Acetyl-CoA synthetase (EC 6.2.1.1), encoded by WP_074258462.1.
- FAD + L-Malate => FADH2 + Oxaloacetate in the cytosol. (S)-Malate:(acceptor) oxidoreductase (EC 1.1.5.4), encoded by WP_074258451.1.
- L-Lactate <=> D-Lactate in the cytosol. Lactate racemase (EC 5.1.2.1), no gene assigned.
- Reduced glutathione + D-Lactaldehyde + NAD+ <=> H+ + (R)-S-Lactoylglutathione + NADH in the cytosol. D-Lactaldehyde NAD+ oxidoreductase (glutathione-formylating), encoded by WP_074259523.1.
- H+ + Pyruvate => Acetaldehyde + CO2 in the cytosol. Pyruvate decarboxylase (EC 4.1.1.1), encoded by WP_074260575.1.
- Acetaldehyde + H+ + NADH => Ethanol + NAD+ in the cytosol. Alcohol dehydrogenase  reverse rxn  acetaldehyde   ethanol (EC 1.1.1.71), encoded by WP_074259972.1 or WP_074260700.1.
- Ethanol + NAD+ <=> Acetaldehyde + H+ + NADH in the cytosol. Alcohol dehydrogenase (ethanol) (EC 1.1.1.71), encoded by WP_074259523.1 or WP_074259972.1 or WP_074260700.1.

Genes: WP_074258429.1, WP_074258462.1, WP_074259972.1, WP_074260700.1, WP_074259523.1, WP_074258451.1, WP_074258428.1, WP_074260575.1